# Folate biosynthesis - Pseudomonas azerbaijanorientalis
KEGG pathway paze00790
Organism: Pseudomonas azerbaijanorientalis (Prokaryotes > Bacteria > other Gammaproteobacteria > Pseudomonas)
Derived from the reference map by orthology, which does not show that the pathway is active here.
Class: Metabolism > Metabolism of cofactors and vitamins

[Tetrahydrofolate biosynthesis, GTP => THF (module M00126, complete in this genome)]
(1) GTP => Formamidopyrimidine nucleoside triphosphate. GTP + H2O <=> Formamidopyrimidine nucleoside triphosphate (R00428, EC 3.5.4.16). Catalysed by GTP cyclohydrolase IA: folE (KSS91_04895), folE (KSS91_20105); GTP cyclohydrolase IB: KSS91_00485.
(2) Formamidopyrimidine nucleoside triphosphate => 2,5-Diaminopyrimidine nucleoside triphosphate. Formamidopyrimidine nucleoside triphosphate + H2O <=> 2,5-Diaminopyrimidine nucleoside triphosphate + Formate (R05046, EC 3.5.4.16). Catalysed by GTP cyclohydrolase IA: folE; GTP cyclohydrolase IB: KSS91_00485.
(3) 2,5-Diaminopyrimidine nucleoside triphosphate <=> 2,5-Diamino-6-(5'-triphosphoryl-3',4'-trihydroxy-2'-oxopentyl)-amino-4-oxopyrimidine (R05048, EC 3.5.4.16). Catalysed by GTP cyclohydrolase IA: folE; GTP cyclohydrolase IB: KSS91_00485.
(4) 2,5-Diamino-6-(5'-triphosphoryl-3',4'-trihydroxy-2'-oxopentyl)-amino-4-oxopyrimidine => 7,8-Dihydroneopterin 3'-triphosphate. 7,8-Dihydroneopterin 3'-triphosphate + H2O <=> 2,5-Diamino-6-(5'-triphosphoryl-3',4'-trihydroxy-2'-oxopentyl)-amino-4-oxopyrimidine (R04639, EC 3.5.4.16). Catalysed by GTP cyclohydrolase IA: folE; GTP cyclohydrolase IB: KSS91_00485.
(5) 7,8-Dihydroneopterin 3'-triphosphate => Dihydroneopterin phosphate. Reaction R04638. No gene is listed for this step.
(6) Dihydroneopterin phosphate => 7,8-Dihydroneopterin. Reaction R04621. No gene is listed for this step.
Alternative to steps 5-6: 7,8-Dihydroneopterin 3'-triphosphate => 7,8-Dihydroneopterin. 7,8-Dihydroneopterin 3'-triphosphate + 3 H2O <=> 7,8-Dihydroneopterin + 3 Orthophosphate (R04620, EC 3.1.3.1). Catalysed by alkaline phosphatase D: KSS91_02835, KSS91_04450.
(7) 7,8-Dihydroneopterin => 6-(Hydroxymethyl)-7,8-dihydropterin. 7,8-Dihydroneopterin <=> Glycolaldehyde + 6-(Hydroxymethyl)-7,8-dihydropterin (R03504, EC 4.1.2.25). Catalysed by 7,8-dihydroneopterin aldolase/epimerase/oxygenase: folB (KSS91_26295).
(8) 6-(Hydroxymethyl)-7,8-dihydropterin => 6-Hydroxymethyl-7,8-dihydropterin diphosphate. ATP + 6-(Hydroxymethyl)-7,8-dihydropterin <=> AMP + 6-Hydroxymethyl-7,8-dihydropterin diphosphate (R03503, EC 2.7.6.3). Catalysed by 2-amino-4-hydroxy-6-hydroxymethyldihydropteridine diphosphokinase: folK (KSS91_24660), folK (KSS91_26290).
(9) From the product of step 7: 6-(Hydroxymethyl)-7,8-dihydropterin => Dihydropteroate. 6-(Hydroxymethyl)-7,8-dihydropterin + 4-Aminobenzoate <=> Dihydropteroate + H2O (R03066, EC 2.5.1.15). Catalysed by dihydropteroate synthase: folP (KSS91_04325).
(10) From the product of step 8: 6-Hydroxymethyl-7,8-dihydropterin diphosphate => Dihydropteroate. 6-Hydroxymethyl-7,8-dihydropterin diphosphate + 4-Aminobenzoate <=> Diphosphate + Dihydropteroate (R03067, EC 2.5.1.15). Catalysed by dihydropteroate synthase: folP.
(11) Dihydropteroate => Dihydrofolate. ATP + Dihydropteroate + L-Glutamate <=> ADP + Orthophosphate + Dihydrofolate (R02237, EC 6.3.2.12, 6.3.2.17). Catalysed by dihydrofolate synthase / folylpolyglutamate synthase: folC (KSS91_09695).
(12) Dihydrofolate <=> Tetrahydrofolate. Tetrahydrofolate + NAD+ <=> Dihydrofolate + NADH + H+ (R00936, EC 1.5.1.3). Catalysed by dihydrofolate reductase: KSS91_27350; dihydromonapterin reductase / dihydrofolate reductase: folM (KSS91_04900). Alternatively: Tetrahydrofolate + NADP+ <=> Dihydrofolate + NADPH + H+ (R00939, EC 1.5.1.3). Catalysed by dihydrofolate reductase: KSS91_27350; dihydromonapterin reductase / dihydrofolate reductase: folM.

[PreQ1 biosynthesis, GTP => 7-Aminomethyl-7-deazaguanine (module M00988, complete in this genome)]
(1) GTP => Formamidopyrimidine nucleoside triphosphate. Reaction R00428 (folE, KSS91_00485), as in step 1 of module M00126.
(2) Formamidopyrimidine nucleoside triphosphate => 2,5-Diaminopyrimidine nucleoside triphosphate. Reaction R05046 (folE, KSS91_00485), as in step 2 of module M00126.
(3) 2,5-Diaminopyrimidine nucleoside triphosphate => 2,5-Diamino-6-(5'-triphosphoryl-3',4'-trihydroxy-2'-oxopentyl)-amino-4-oxopyrimidine. Reaction R05048 (folE, KSS91_00485), as in step 3 of module M00126.
(4) 2,5-Diamino-6-(5'-triphosphoryl-3',4'-trihydroxy-2'-oxopentyl)-amino-4-oxopyrimidine => 7,8-Dihydroneopterin 3'-triphosphate. Reaction R04639 (folE, KSS91_00485), as in step 4 of module M00126.
(5) 7,8-Dihydroneopterin 3'-triphosphate => 6-Carboxy-5,6,7,8-tetrahydropterin. 7,8-Dihydroneopterin 3'-triphosphate + H2O <=> 6-Carboxy-5,6,7,8-tetrahydropterin + Acetaldehyde + Triphosphate (R09959, EC 4.1.2.50). Catalysed by 6-pyruvoyltetrahydropterin/6-carboxytetrahydropterin synthase: queD (KSS91_19570).
(6) 6-Carboxy-5,6,7,8-tetrahydropterin => 7-Carboxy-7-carbaguanine. 6-Carboxy-5,6,7,8-tetrahydropterin <=> 7-Carboxy-7-carbaguanine + Ammonia (R10002, EC 4.3.99.3). Catalysed by 7-carboxy-7-deazaguanine synthase: queE (KSS91_22960).
(7) 7-Carboxy-7-carbaguanine => 7-Cyano-7-carbaguanine. 2 ATP + Ammonia + 7-Carboxy-7-carbaguanine <=> 2 AMP + 2 Diphosphate + 7-Cyano-7-carbaguanine (R09978, EC 6.3.4.20). Catalysed by 7-cyano-7-deazaguanine synthase: queC (KSS91_22955).
(8) 7-Cyano-7-carbaguanine => 7-Aminomethyl-7-carbaguanine. 7-Aminomethyl-7-carbaguanine + 2 NADP+ <=> 7-Cyano-7-carbaguanine + 2 NADPH + 2 H+ (R07605, EC 1.7.1.13). Catalysed by 7-cyano-7-deazaguanine reductase: queF (KSS91_09305).

[Molybdenum cofactor biosynthesis, GTP => molybdenum cofactor (module M00880, complete in this genome)]
(1) GTP => (8S)-3',8-Cyclo-7,8-dihydroguanosine 5'-triphosphate. GTP + S-Adenosyl-L-methionine + Reduced acceptor <=> (8S)-3',8-Cyclo-7,8-dihydroguanosine 5'-triphosphate + 5'-Deoxyadenosine + L-Methionine + Acceptor (R09394, EC 4.1.99.22). Catalysed by GTP 3',8-cyclase: moaA (KSS91_16890), KSS91_21680.
(2) (8S)-3',8-Cyclo-7,8-dihydroguanosine 5'-triphosphate => Precursor Z. (8S)-3',8-Cyclo-7,8-dihydroguanosine 5'-triphosphate + H2O <=> Precursor Z + Diphosphate (R11372, EC 4.6.1.17). Catalysed by cyclic pyranopterin monophosphate synthase: moaC (KSS91_16920), moaC (KSS91_23825).
(3) Precursor Z => Molybdopterin. Precursor Z + 2 Thiocarboxy-[sulfur-carrier protein] <=> Molybdopterin + 2 Sulfur-carrier protein (R09395, EC 2.8.1.12). Catalysed by molybdopterin synthase catalytic subunit: moaE (KSS91_16930), moaE (KSS91_23815).
(4) Molybdopterin => Adenylated molybdopterin. ATP + Molybdopterin <=> Diphosphate + Adenylated molybdopterin (R09726, EC 2.7.7.75). Catalysed by molybdopterin adenylyltransferase: moaB (KSS91_08240).
(5) Adenylated molybdopterin => Molybdoenzyme molybdenum cofactor. Adenylated molybdopterin + Molybdate <=> Molybdoenzyme molybdenum cofactor + AMP + H2O (R09735, EC 2.10.1.1). Catalysed by molybdopterin molybdotransferase: KSS91_08245, KSS91_16900.

[Further reactions]
GTP => 2,5-Diamino-6-(5-phospho-D-ribosylamino)pyrimidin-4(3H)-one. GTP + 4 H2O <=> Formate + 2,5-Diamino-6-(5-phospho-D-ribosylamino)pyrimidin-4(3H)-one + 2 Orthophosphate (R00425, EC 3.5.4.25). Catalysed by GTP cyclohydrolase II: ribA (KSS91_25630); 3,4-dihydroxy 2-butanone 4-phosphate synthase / GTP cyclohydrolase II: KSS91_10815, KSS91_19250, KSS91_25660.
7,8-Dihydroneopterin 3'-triphosphate => 6-Pyruvoyltetrahydropterin. 7,8-Dihydroneopterin 3'-triphosphate <=> 6-Pyruvoyltetrahydropterin + Triphosphate (R04286, EC 4.2.3.12). Catalysed by 6-pyruvoyltetrahydropterin/6-carboxytetrahydropterin synthase: queD.
7,8-Dihydroneopterin 3'-triphosphate <=> 7,8-Dihydromonapterin 3'-triphosphate (R11082, EC 5.1.99.7). Catalysed by D-erythro-7,8-dihydroneopterin triphosphate epimerase: folX (KSS91_04890).
7,8-Dihydroneopterin => 7,8-Dihydroxanthopterin. 7,8-Dihydroneopterin + Oxygen <=> 7,8-Dihydroxanthopterin + Formate + Glycolaldehyde (R11037, EC 1.13.11.81). Catalysed by 7,8-dihydroneopterin aldolase/epimerase/oxygenase: folB.
7,8-Dihydroneopterin <=> 7,8-Dihydromonapterin (R11073, EC 5.1.99.8). Catalysed by 7,8-dihydroneopterin aldolase/epimerase/oxygenase: folB.
7,8-Dihydromonapterin => 5,6,7,8-Tetrahydromonapterin. 5,6,7,8-Tetrahydromonapterin + NADP+ <=> 7,8-Dihydromonapterin + NADPH + H+ (R11019, EC 1.5.1.50). Catalysed by dihydromonapterin reductase / dihydrofolate reductase: folM.
Dihydrofolate <=> Folate. Dihydrofolate + NAD+ <=> Folate + NADH + H+ (R02235, EC 1.5.1.3). Catalysed by dihydrofolate reductase: KSS91_27350.
Folate => Tetrahydrofolate. Tetrahydrofolate + 2 NAD+ <=> Folate + 2 NADH + 2 H+ (R00937, EC 1.5.1.3). Catalysed by dihydrofolate reductase: KSS91_27350.
Tetrahydrofolate <=> THF-L-glutamate. ATP + Tetrahydrofolate + L-Glutamate <=> ADP + Orthophosphate + THF-L-glutamate (R00942, EC 6.3.2.17). Catalysed by dihydrofolate synthase / folylpolyglutamate synthase: folC.
Folate => Tetrahydrofolate. Tetrahydrofolate + 2 NADP+ <=> Folate + 2 NADPH + 2 H+ (R00940, EC 1.5.1.3). Catalysed by dihydrofolate reductase: KSS91_27350.
Dihydrofolate <=> Folate. Dihydrofolate + NADP+ <=> Folate + NADPH + H+ (R02236, EC 1.5.1.3). Catalysed by dihydrofolate reductase: KSS91_27350.
Tetrahydrobiopterin => 4a-Hydroxytetrahydrobiopterin. L-Phenylalanine + Tetrahydrobiopterin + Oxygen <=> L-Tyrosine + 4a-Hydroxytetrahydrobiopterin (R07211, EC 1.14.16.1). Catalysed by phenylalanine-4-hydroxylase: phhA (KSS91_21140).
4a-Hydroxytetrahydrobiopterin => Dihydrobiopterin. 4a-Hydroxytetrahydrobiopterin <=> Dihydrobiopterin + H2O (R04734, EC 4.2.1.96). Catalysed by 4a-hydroxytetrahydrobiopterin dehydratase: KSS91_21145.
7,8-Dihydrobiopterin => Tetrahydrobiopterin. Tetrahydrobiopterin + NADP+ <=> 7,8-Dihydrobiopterin + NADPH + H+ (R11765, EC 1.5.1.3). Catalysed by dihydrofolate reductase: KSS91_27350.
Molybdoenzyme molybdenum cofactor => Guanylyl molybdenum cofactor. Molybdoenzyme molybdenum cofactor + GTP <=> Guanylyl molybdenum cofactor + Diphosphate (R11581, EC 2.7.7.77). Catalysed by molybdenum cofactor guanylyltransferase: mobA (KSS91_08235).
Molybdoenzyme molybdenum cofactor => Cytidylyl molybdenum cofactor. Molybdoenzyme molybdenum cofactor + CTP <=> Cytidylyl molybdenum cofactor + Diphosphate (R11582, EC 2.7.7.76). Catalysed by molybdenum cofactor cytidylyltransferase: KSS91_21775.
Chorismate => 4-Amino-4-deoxychorismate. Chorismate + L-Glutamine <=> 4-Amino-4-deoxychorismate + L-Glutamate (R01716, EC 2.6.1.85). Catalysed by para-aminobenzoate synthetase component I: pabB (KSS91_19875).
4-Amino-4-deoxychorismate => 4-Aminobenzoate. 4-Amino-4-deoxychorismate <=> 4-Aminobenzoate + Pyruvate (R05553, EC 4.1.3.38). Catalysed by 4-amino-4-deoxychorismate lyase: pabC (KSS91_21710).
THF-polyglutamate <=> THF-polyglutamate. ATP + THF-polyglutamate(n) + L-Glutamate <=> ADP + Orthophosphate + THF-polyglutamate(n+1) (R04241, EC 6.3.2.17). Catalysed by dihydrofolate synthase / folylpolyglutamate synthase: folC.

[Modules complete in this genome]
Tetrahydrofolate biosynthesis, GTP => THF (M00126)
Molybdenum cofactor biosynthesis, GTP => molybdenum cofactor (M00880)
PreQ1 biosynthesis, GTP => 7-Aminomethyl-7-deazaguanine (M00988)
